Organism: Xenopus tropicalis

Inferred computationally, by protein orthology, from the curated human pathway; names of forms and residue numbers follow that pathway's proteins.

Steps (the source gives no order):

Reaction 1: cytidine + ATP => CMP + ADP + H(+)
Reaction: Cyt-Rib, dC + ATP -> ADP + H+ + (d)CMP
Location: cytosol
Catalysed by: DCK dimer, nucleoside kinase activity
Where:
  Cyt-Rib, dC = any of Cyt-Rib, dC
  Cyt-Rib = cytidine
  dC = 2'-deoxycytidine
  (d)CMP = any of CMP, dCMP
  CMP = cytidine 5'-monophosphate(2-)
  dCMP = 2'-deoxycytosine 5'-monophosphate(2-)
  DCK dimer = complex of 2 DCK, 2 Mg2+
Evidence (PubMed): 2539852, 12429345, 2548513, 2844225, 1406603, 9804782, 2542307, 12808445, 1996353
Leads on, in another pathway, to: CMP + ATP => CDP + ADP; dCMP + H2O => dUMP + NH4+

Reaction 2: uridine + ATP => UMP + ADP + H(+)
Reaction: Cyt-Rib, Ura-Rib + ATP -> ADP + CMP, UMP + H+
Location: cytosol
Catalysed by: UCK2 tetramer, nucleoside kinase activity
Where:
  Cyt-Rib, Ura-Rib = any of Cyt-Rib, Ura-Rib
  Ura-Rib = uridine
  CMP, UMP = any of CMP, UMP
  UMP = uridine 5'-monophosphate(2-)
  UCK2 tetramer = complex of 4 UCK 2 (uck2)
Evidence (PubMed): 11306702, 14609716, 195585, 15130468

Reaction 3: cytidine + H2O + H(+) => uridine + NH4(+)
Reaction: Cyt-Rib, dC + H2O + H+ -> (d)Ura + NH4+
Location: cytosol
Catalysed by: CDA tetramer, cytidine deaminase activity (EC 3.5.4.5)
Where:
  (d)Ura = any of Ura-Rib, dU
  dU = 2'-deoxyuridine
  CDA tetramer = complex of 4 Zn2+, 4 CDA
Evidence (PubMed): 7923172, 15689149
Leads on, in another pathway, to: uridine + phosphate => alpha-D-ribose 1-phosphate + uracil

Reaction 4: alpha-D-ribose 1-phosphate + uracil => uridine + phosphate
Reaction: Ura + R1P, dRibP -> (d)Ura + Pi
Location: cytosol
Catalysed by: UPP1 dimer, uridine phosphorylase activity (EC 2.4.2.3)
Where:
  Ura = uracil
  R1P, dRibP = any of R1P, dRibP
  R1P = alpha-D-ribose 1-phosphate(2-)
  dRibP = 2-deoxy-D-ribofuranose 1-phosphate(2-)
  UPP1 dimer = complex of 2 UPP1
Evidence (PubMed): 12849978, 19291308, 7488099

Reaction 5: thymidine + ATP => dTMP + ADP + H(+)
Reaction: Thy-dRib + ATP -> ADP + H+ + TMP
Location: cytosol
Catalysed by: TK1 tetramer, nucleoside kinase activity
Where:
  Thy-dRib = thymidine
  TMP = dTMP(2-)
  TK1 tetramer = complex of 4 TK1
Evidence (PubMed): 15733844, 8340387, 3335503, 1063125, 2026611, 3372530
Leads on, in another pathway, to: dUMP + ATP => dUDP + ADP

Reaction 6: thymidine + ATP => dTMP + ADP + H(+)
Reaction: ATP + dC, Thy-dRib, dU -> dCMP, TMP, dUMP + H+ + ADP
Location: mitochondrial matrix
Catalysed by: TK2, nucleoside kinase activity
Where:
  dC, Thy-dRib, dU = any of dC, Thy-dRib, dU
  dCMP, TMP, dUMP = any of dCMP, TMP, dUMP
Evidence (PubMed): 9989599, 1597187, 1063125, 2026611

Reaction 7: uridine + ATP => UMP + ADP + H(+)
Reaction: Cyt-Rib, Ura-Rib + ATP -> ADP + CMP, UMP + H+
Location: cytosol
Catalysed by: UCKL1, uridine kinase activity (EC 2.7.1.48)
Evidence (PubMed): 11306702, 195585, 12199906

Reaction 8: 2-deoxy-alpha-D-ribose 1-phosphate + thymine => thymidine + phosphate
Reaction: dRibP + Thy, Ura -> Thy-Rib, dU + Pi
Location: cytosol
Catalysed by: TYMP dimer, pentosyltransferase activity (EC 2.4.2)
Where:
  Thy, Ura = any of Thy, Ura
  Thy = thymine
  Thy-Rib, dU = any of Thy-dRib, dU
  TYMP dimer = complex of 2 TYMP
Evidence (PubMed): 7284378, 14725767, 1590793

Reaction 9: HDHD1:Mg2+ dephosphorylates PURIDP
Reaction: H2O + PURIDP -> PURID + Pi
Location: cytosol
Catalysed by: HDHD1:Mg2+, hydrolase activity (EC 3)
Where:
  PURIDP = pseudouridine 5'-phosphate(2-)
  PURID = pseudouridine
  HDHD1:Mg2+ = complex of pudp, Mg2+
Evidence (PubMed): 20722631

Reaction 10: uridine + ATP => UMP + ADP + H(+)
Reaction: Cyt-Rib, Ura-Rib + ATP -> ADP + CMP, UMP + H+
Location: cytosol
Catalysed by: UCK1 tetramer, nucleoside kinase activity
Where:
  UCK1 tetramer = complex of 4 UCK1
Evidence (PubMed): 11306702, 195585
Leads on, in another pathway, to: CMP + ATP => CDP + ADP

Members (10): cda, dck, pudp, tk1, tk2, tymp, uck1, uck2, uckl1, upp1

These steps make up the pathway: Pyrimidine salvage
Reactome R-XTR-73614; GO: pyrimidine nucleoside salvage (GO:0043097)

Part of: Nucleotide salvage